Organism: Eucalyptus grandis
Source: MapMan bin assignment (PLAZA 5.0)

Genes assigned to this bin (1):
- LOC104418119 (probable gamma-secretase subunit PEN-2)

MapMan bin: Protein modification > targeting peptide maturation > endomembrane system > gamma secretase complex > component PEN2
Identifier: 18.11.1.5.3
Parent bin: Protein modification > targeting peptide maturation > endomembrane system > gamma secretase complex
